SapurV1A.3198s0010 targets (part 2 of 2)
Salix purpurea, PlantRegMap

Method: promoter scan with the factor's binding motif, no further support

Genes with the motif in their promoter, continued:
SapurV1A.0158s0390, SapurV1A.0560s0030, SapurV1A.0885s0030, SapurV1A.2621s0020, SapurV1A.6167s0010, SapurV1A.0394s0200, SapurV1A.2183s0050, SapurV1A.1076s0060, SapurV1A.0514s0040, SapurV1A.0155s0280, SapurV1A.0009s0160, SapurV1A.0820s0040, SapurV1A.1158s0050, SapurV1A.0239s0210, SapurV1A.1017s0010, SapurV1A.0047s0280, SapurV1A.1723s0030, SapurV1A.4388s0020, SapurV1A.0015s0710, SapurV1A.0806s0150, SapurV1A.0960s0100, SapurV1A.1676s0040, SapurV1A.0041s0820, SapurV1A.0459s0240, SapurV1A.0195s0330,
SapurV1A.1780s0010, SapurV1A.0082s0360, SapurV1A.0236s0100, SapurV1A.0028s0460, SapurV1A.1182s0010, SapurV1A.0008s0280, SapurV1A.0002s1250, SapurV1A.0699s0260, SapurV1A.1129s0040, SapurV1A.1480s0060, SapurV1A.0468s0210, SapurV1A.1183s0050, SapurV1A.0615s0200, SapurV1A.5854s0010, SapurV1A.0595s0060, SapurV1A.0240s0050, SapurV1A.1502s0010, SapurV1A.3869s0010, SapurV1A.0988s0090, SapurV1A.1361s0110, SapurV1A.0250s0130, SapurV1A.0020s0550, SapurV1A.0657s0190, SapurV1A.0468s0160, SapurV1A.0021s0790,
SapurV1A.0017s0710, SapurV1A.0001s2180, SapurV1A.0070s0180, SapurV1A.0367s0140, SapurV1A.2240s0010, SapurV1A.0958s0090, SapurV1A.0071s0440, SapurV1A.0027s0330, SapurV1A.0167s0130, SapurV1A.2376s0030, SapurV1A.0191s0040, SapurV1A.0220s0460, SapurV1A.0010s1190, SapurV1A.0162s0450, SapurV1A.2904s0020, SapurV1A.0035s0060, SapurV1A.2188s0030, SapurV1A.0401s0070, SapurV1A.0522s0130, SapurV1A.0550s0140, SapurV1A.0468s0220, SapurV1A.0799s0120, SapurV1A.0150s0040, SapurV1A.0957s0140, SapurV1A.0024s0010,
SapurV1A.0153s0340, SapurV1A.0449s0120, SapurV1A.0657s0070, SapurV1A.0374s0070, SapurV1A.1249s0100, SapurV1A.0759s0090, SapurV1A.0594s0050, SapurV1A.0125s0250, SapurV1A.0523s0240, SapurV1A.0420s0320, SapurV1A.0174s0040, SapurV1A.0136s0460, SapurV1A.1680s0030, SapurV1A.0061s0620, SapurV1A.0307s0110, SapurV1A.0817s0020, SapurV1A.0220s0240, SapurV1A.2774s0010, SapurV1A.0351s0020, SapurV1A.0306s0280, SapurV1A.2567s0040, SapurV1A.0444s0280, SapurV1A.0583s0100, SapurV1A.0523s0020, SapurV1A.0061s0240,
SapurV1A.1302s0040, SapurV1A.4300s0010, SapurV1A.1930s0010, SapurV1A.0200s0260, SapurV1A.1105s0100, SapurV1A.1518s0030, SapurV1A.0173s0150, SapurV1A.0206s0120, SapurV1A.0862s0190, SapurV1A.3117s0020, SapurV1A.1429s0050, SapurV1A.0173s0180, SapurV1A.0058s0010, SapurV1A.0933s0120, SapurV1A.0706s0150, SapurV1A.0004s0360, SapurV1A.0264s0440, SapurV1A.1271s0040, SapurV1A.1041s0010, SapurV1A.1296s0080, SapurV1A.0081s0140, SapurV1A.1730s0060, SapurV1A.0123s0460, SapurV1A.0020s0660, SapurV1A.0095s0040,
SapurV1A.0171s0430, SapurV1A.3102s0030, SapurV1A.0309s0250, SapurV1A.1278s0040, SapurV1A.3406s0030, SapurV1A.0236s0320, SapurV1A.0204s0090, SapurV1A.0550s0180, SapurV1A.0989s0010, SapurV1A.1396s0020, SapurV1A.0063s0360, SapurV1A.0005s0130, SapurV1A.0646s0060, SapurV1A.0688s0010, SapurV1A.1292s0010, SapurV1A.0030s0080, SapurV1A.0747s0080, SapurV1A.0134s0280, SapurV1A.0814s0020, SapurV1A.2327s0020, SapurV1A.0034s0250, SapurV1A.1070s0080, SapurV1A.0338s0270, SapurV1A.0953s0030, SapurV1A.1895s0010,
SapurV1A.0053s0530, SapurV1A.0789s0060, SapurV1A.0500s0080, SapurV1A.1568s0100, SapurV1A.0543s0210, SapurV1A.0056s0090, SapurV1A.0690s0200, SapurV1A.0181s0240, SapurV1A.1822s0030, SapurV1A.1156s0010, SapurV1A.0344s0020, SapurV1A.0015s0770, SapurV1A.0323s0170, SapurV1A.0001s1070, SapurV1A.0059s0320, SapurV1A.0272s0220, SapurV1A.2617s0010, SapurV1A.0268s0270, SapurV1A.0152s0190, SapurV1A.0649s0140, SapurV1A.0356s0150, SapurV1A.0643s0230, SapurV1A.0403s0020, SapurV1A.1092s0040, SapurV1A.0307s0160,
SapurV1A.0662s0020, SapurV1A.0178s0130, SapurV1A.1404s0030, SapurV1A.0236s0270, SapurV1A.0045s0070, SapurV1A.0219s0100, SapurV1A.0617s0060, SapurV1A.0012s0580, SapurV1A.2144s0010, SapurV1A.0128s0010, SapurV1A.0501s0060, SapurV1A.0407s0120, SapurV1A.0629s0120, SapurV1A.0558s0140, SapurV1A.0464s0230, SapurV1A.2664s0040, SapurV1A.0492s0160, SapurV1A.6877s0010, SapurV1A.0620s0120, SapurV1A.0661s0130, SapurV1A.2426s0010, SapurV1A.0778s0030, SapurV1A.0072s0130, SapurV1A.0345s0180, SapurV1A.0838s0010,
SapurV1A.5616s0010, SapurV1A.0311s0290, SapurV1A.0169s0190, SapurV1A.0058s0610, SapurV1A.0005s1180, SapurV1A.0196s0040, SapurV1A.0901s0080, SapurV1A.1183s0080, SapurV1A.1995s0020, SapurV1A.0266s0400, SapurV1A.0149s0430, SapurV1A.0208s0370, SapurV1A.0160s0040, SapurV1A.0007s0180, SapurV1A.3696s0010, SapurV1A.0659s0130, SapurV1A.0717s0050, SapurV1A.0061s0020, SapurV1A.0192s0230, SapurV1A.0728s0040, SapurV1A.0243s0240, SapurV1A.2176s0020, SapurV1A.1278s0050, SapurV1A.0021s0320, SapurV1A.0009s0880,
SapurV1A.0509s0070, SapurV1A.1289s0030, SapurV1A.3003s0030, SapurV1A.0019s1090, SapurV1A.0054s0330, SapurV1A.0917s0120, SapurV1A.0004s0010, SapurV1A.2847s0010, SapurV1A.0166s0210, SapurV1A.0826s0010, SapurV1A.2354s0020, SapurV1A.0086s0600, SapurV1A.1638s0090, SapurV1A.1810s0030, SapurV1A.0068s0230, SapurV1A.2512s0010, SapurV1A.0030s0230, SapurV1A.0321s0210, SapurV1A.0039s0690, SapurV1A.0625s0030, SapurV1A.2031s0010, SapurV1A.0007s0750, SapurV1A.0136s0120, SapurV1A.0137s0040, SapurV1A.0005s1230,
SapurV1A.0233s0250, SapurV1A.0451s0250, SapurV1A.2038s0010, SapurV1A.0091s0270, SapurV1A.0017s0900, SapurV1A.0174s0120, SapurV1A.0391s0040, SapurV1A.0878s0130, SapurV1A.3163s0020, SapurV1A.0339s0020, SapurV1A.0239s0300, SapurV1A.0059s0770, SapurV1A.0340s0100, SapurV1A.0096s0300, SapurV1A.0309s0090, SapurV1A.0507s0020, SapurV1A.0021s0080, SapurV1A.0752s0130, SapurV1A.0725s0050, SapurV1A.0450s0200, SapurV1A.0289s0330, SapurV1A.3489s0020, SapurV1A.0192s0370, SapurV1A.0345s0280, SapurV1A.1519s0020,
SapurV1A.1334s0040, SapurV1A.0924s0020, SapurV1A.0041s0050, SapurV1A.0425s0250, SapurV1A.0165s0120, SapurV1A.0554s0290, SapurV1A.1396s0040, SapurV1A.1195s0060, SapurV1A.1173s0100, SapurV1A.0210s0130, SapurV1A.0404s0060, SapurV1A.0005s1070, SapurV1A.1070s0030, SapurV1A.0354s0060, SapurV1A.0161s0010, SapurV1A.0314s0040, SapurV1A.0255s0150, SapurV1A.0840s0020, SapurV1A.0370s0030, SapurV1A.0236s0520, SapurV1A.0626s0190, SapurV1A.0102s0070, SapurV1A.0124s0500, SapurV1A.0460s0030, SapurV1A.0004s0480,
SapurV1A.0239s0310, SapurV1A.0024s0880, SapurV1A.0004s0020, SapurV1A.0186s0220, SapurV1A.0139s0180, SapurV1A.0147s0500, SapurV1A.2526s0020, SapurV1A.0120s0270, SapurV1A.0149s0370, SapurV1A.0213s0410, SapurV1A.0001s1670, SapurV1A.0216s0210, SapurV1A.0200s0380, SapurV1A.0363s0090, SapurV1A.0017s0720, SapurV1A.0168s0050, SapurV1A.0039s0250, SapurV1A.2815s0020, SapurV1A.0057s0580, SapurV1A.0152s0500, SapurV1A.0136s0050, SapurV1A.0286s0040, SapurV1A.4008s0010, SapurV1A.0176s0540, SapurV1A.0554s0270,
SapurV1A.0005s0590, SapurV1A.0402s0190, SapurV1A.1416s0020, SapurV1A.0085s0310, SapurV1A.2388s0030, SapurV1A.0093s0260, SapurV1A.0323s0040, SapurV1A.0996s0050, SapurV1A.3218s0010, SapurV1A.0121s0070, SapurV1A.2439s0020, SapurV1A.0921s0030, SapurV1A.1125s0040, SapurV1A.0096s0250, SapurV1A.0188s0100, SapurV1A.0200s0140, SapurV1A.0001s1950, SapurV1A.0075s0180, SapurV1A.0706s0110, SapurV1A.1243s0060, SapurV1A.1066s0010, SapurV1A.0719s0040, SapurV1A.0829s0170, SapurV1A.1212s0070, SapurV1A.0430s0110,
SapurV1A.1089s0050, SapurV1A.1221s0040, SapurV1A.0042s0730, SapurV1A.0111s0040, SapurV1A.0018s0280, SapurV1A.0065s0420, SapurV1A.0498s0260, SapurV1A.0671s0080, SapurV1A.0869s0200, SapurV1A.0647s0100, SapurV1A.0518s0230, SapurV1A.0096s0440, SapurV1A.0004s0690, SapurV1A.0377s0140, SapurV1A.1213s0060, SapurV1A.0640s0090, SapurV1A.0894s0180, SapurV1A.1207s0010, SapurV1A.0063s0400, SapurV1A.0053s0100, SapurV1A.0092s0380, SapurV1A.1034s0040, SapurV1A.0890s0080, SapurV1A.1240s0040, SapurV1A.0009s0950,
SapurV1A.0205s0340, SapurV1A.1092s0050, SapurV1A.0151s0070, SapurV1A.0320s0100, SapurV1A.0957s0010, SapurV1A.1147s0020, SapurV1A.1577s0020, SapurV1A.0846s0160, SapurV1A.0798s0110, SapurV1A.0147s0160, SapurV1A.0328s0090, SapurV1A.0476s0040, SapurV1A.0215s0310, SapurV1A.0463s0150, SapurV1A.1164s0110, SapurV1A.2968s0010, SapurV1A.1578s0010, SapurV1A.0102s0210, SapurV1A.0163s0200, SapurV1A.0577s0240, SapurV1A.0749s0110, SapurV1A.0139s0380, SapurV1A.0514s0210, SapurV1A.0657s0150, SapurV1A.0070s0690,
SapurV1A.1005s0030, SapurV1A.3635s0010, SapurV1A.0468s0050, SapurV1A.0032s0580, SapurV1A.0960s0090, SapurV1A.0301s0010, SapurV1A.1615s0080, SapurV1A.1647s0030, SapurV1A.0580s0040, SapurV1A.0388s0210, SapurV1A.0770s0120, SapurV1A.0773s0060, SapurV1A.1246s0020, SapurV1A.0184s0180, SapurV1A.0042s0390, SapurV1A.1068s0050, SapurV1A.0020s0640, SapurV1A.1165s0010, SapurV1A.0036s1090, SapurV1A.0063s0020, SapurV1A.0115s0370, SapurV1A.1150s0150, SapurV1A.0070s0050, SapurV1A.0164s0310, SapurV1A.0494s0120,
SapurV1A.0766s0090, SapurV1A.0180s0340, SapurV1A.0095s0230, SapurV1A.0398s0300, SapurV1A.0041s0280, SapurV1A.0109s0020, SapurV1A.0005s0660, SapurV1A.0027s0390, SapurV1A.0733s0090, SapurV1A.0823s0020, SapurV1A.0077s0040, SapurV1A.0733s0100, SapurV1A.0673s0090, SapurV1A.0825s0050, SapurV1A.1145s0070, SapurV1A.0399s0130, SapurV1A.1069s0070, SapurV1A.0684s0150, SapurV1A.0014s0780, SapurV1A.0159s0250, SapurV1A.0060s0080, SapurV1A.0057s0100, SapurV1A.0196s0380, SapurV1A.0103s0110, SapurV1A.0283s0270,
SapurV1A.1820s0050, SapurV1A.1003s0060, SapurV1A.0587s0200, SapurV1A.0035s0090, SapurV1A.0188s0060, SapurV1A.0141s0290, SapurV1A.0210s0200, SapurV1A.1464s0080, SapurV1A.0331s0120, SapurV1A.0865s0040, SapurV1A.0903s0060, SapurV1A.4898s0010, SapurV1A.0726s0110, SapurV1A.0276s0290, SapurV1A.0325s0050, SapurV1A.0004s1280, SapurV1A.1668s0010, SapurV1A.0871s0010, SapurV1A.0106s0390, SapurV1A.0767s0030, SapurV1A.0571s0130, SapurV1A.3788s0010, SapurV1A.0435s0020, SapurV1A.3176s0010, SapurV1A.2716s0010,
SapurV1A.0365s0020, SapurV1A.0249s0220, SapurV1A.1573s0060, SapurV1A.0394s0050, SapurV1A.0031s0300, SapurV1A.1617s0060, SapurV1A.1304s0030, SapurV1A.0017s1130, SapurV1A.0053s0180, SapurV1A.0001s0990, SapurV1A.0939s0050, SapurV1A.2274s0010, SapurV1A.2183s0040, SapurV1A.0277s0020, SapurV1A.0805s0080, SapurV1A.0766s0080, SapurV1A.0072s0010, SapurV1A.0412s0230, SapurV1A.0805s0130, SapurV1A.0770s0130, SapurV1A.0316s0160, SapurV1A.0006s0090, SapurV1A.0055s0140, SapurV1A.4401s0010, SapurV1A.0014s1240,
SapurV1A.0147s0030, SapurV1A.0490s0080, SapurV1A.2748s0010, SapurV1A.0003s0510, SapurV1A.0914s0090, SapurV1A.0087s0080, SapurV1A.1154s0070, SapurV1A.0007s0820, SapurV1A.0033s0550, SapurV1A.0085s0180, SapurV1A.0364s0160, SapurV1A.0220s0190, SapurV1A.0352s0110, SapurV1A.0208s0060, SapurV1A.0208s0350, SapurV1A.1601s0040, SapurV1A.0477s0230, SapurV1A.2674s0020, SapurV1A.0103s0330, SapurV1A.0170s0130, SapurV1A.0023s0680, SapurV1A.0347s0110, SapurV1A.0361s0300, SapurV1A.0013s0990, SapurV1A.0845s0080,
SapurV1A.0171s0350, SapurV1A.0842s0110, SapurV1A.1165s0030, SapurV1A.0837s0060, SapurV1A.1672s0010, SapurV1A.0596s0100, SapurV1A.1694s0020, SapurV1A.0924s0010, SapurV1A.0123s0470, SapurV1A.0502s0030, SapurV1A.1444s0010, SapurV1A.0012s0380, SapurV1A.0332s0140, SapurV1A.1755s0020, SapurV1A.2306s0020, SapurV1A.0036s0400, SapurV1A.1044s0040, SapurV1A.0127s0220, SapurV1A.0117s0030, SapurV1A.0014s1090, SapurV1A.4752s0020, SapurV1A.0237s0070, SapurV1A.0020s0720, SapurV1A.2286s0020, SapurV1A.0970s0030,
SapurV1A.0106s0090, SapurV1A.0262s0150, SapurV1A.0011s0310, SapurV1A.0364s0050, SapurV1A.0068s0530, SapurV1A.4120s0010, SapurV1A.0518s0210, SapurV1A.0423s0250, SapurV1A.0219s0450, SapurV1A.4372s0020, SapurV1A.0174s0200, SapurV1A.0104s0340, SapurV1A.0007s1040, SapurV1A.6497s0010, SapurV1A.0278s0160, SapurV1A.0513s0030, SapurV1A.1296s0060, SapurV1A.0033s0600, SapurV1A.0430s0170, SapurV1A.0014s0450, SapurV1A.1043s0020, SapurV1A.0061s0280, SapurV1A.0312s0240, SapurV1A.1895s0020, SapurV1A.0097s0200,
SapurV1A.0243s0070, SapurV1A.0154s0130, SapurV1A.0137s0090, SapurV1A.0180s0280, SapurV1A.0149s0160, SapurV1A.1417s0050, SapurV1A.0174s0180, SapurV1A.4653s0010, SapurV1A.0480s0110, SapurV1A.1594s0010, SapurV1A.0082s0400, SapurV1A.0041s0860, SapurV1A.0090s0700, SapurV1A.0161s0220, SapurV1A.0515s0010, SapurV1A.1429s0060, SapurV1A.0308s0180, SapurV1A.0624s0150, SapurV1A.0021s0540, SapurV1A.0210s0040, SapurV1A.0447s0170, SapurV1A.0520s0100, SapurV1A.0001s1350, SapurV1A.0059s0460, SapurV1A.0566s0020,
SapurV1A.0216s0100, SapurV1A.0643s0040, SapurV1A.0077s0370, SapurV1A.0044s0040, SapurV1A.0021s0970, SapurV1A.0620s0070, SapurV1A.0988s0080, SapurV1A.0187s0400, SapurV1A.0066s0200, SapurV1A.0302s0120, SapurV1A.0036s0300, SapurV1A.0770s0080, SapurV1A.0465s0220, SapurV1A.0270s0120, SapurV1A.2377s0020, SapurV1A.1105s0130, SapurV1A.0166s0380, SapurV1A.0001s0100, SapurV1A.0021s0950, SapurV1A.0653s0030, SapurV1A.0001s0280, SapurV1A.0166s0230, SapurV1A.2841s0020, SapurV1A.0019s1050, SapurV1A.0052s0140,
SapurV1A.0856s0090, SapurV1A.5283s0010, SapurV1A.3753s0040, SapurV1A.0632s0120, SapurV1A.0080s0030, SapurV1A.0294s0080, SapurV1A.0165s0160, SapurV1A.0459s0090, SapurV1A.0510s0200, SapurV1A.0165s0180, SapurV1A.0123s0160, SapurV1A.0411s0260, SapurV1A.0356s0170, SapurV1A.0009s0740, SapurV1A.0002s1180, SapurV1A.0016s0700, SapurV1A.4199s0010, SapurV1A.0469s0130, SapurV1A.2641s0010, SapurV1A.0254s0210, SapurV1A.0959s0020, SapurV1A.3640s0010, SapurV1A.1041s0060, SapurV1A.3294s0020, SapurV1A.0535s0030,
SapurV1A.2376s0020, SapurV1A.1051s0030, SapurV1A.0586s0120, SapurV1A.0655s0160, SapurV1A.0306s0160, SapurV1A.0134s0020, SapurV1A.0063s0500, SapurV1A.0061s0480, SapurV1A.0166s0260, SapurV1A.0117s0090, SapurV1A.1568s0060, SapurV1A.0370s0110, SapurV1A.0038s0170, SapurV1A.2497s0010, SapurV1A.1056s0030, SapurV1A.0079s0240, SapurV1A.2841s0030, SapurV1A.0377s0030, SapurV1A.0018s0320, SapurV1A.0896s0010, SapurV1A.2187s0040, SapurV1A.0374s0300, SapurV1A.0894s0010, SapurV1A.1355s0040, SapurV1A.0093s0340,
SapurV1A.0050s0340, SapurV1A.0231s0160, SapurV1A.3543s0010, SapurV1A.1375s0040, SapurV1A.0106s0100, SapurV1A.0362s0020, SapurV1A.0235s0180, SapurV1A.0136s0030, SapurV1A.0201s0040, SapurV1A.0348s0040, SapurV1A.0310s0210, SapurV1A.1787s0010, SapurV1A.0263s0240, SapurV1A.0533s0210, SapurV1A.0013s0820, SapurV1A.0225s0230, SapurV1A.0463s0160, SapurV1A.3362s0020, SapurV1A.0105s0340, SapurV1A.0061s0320, SapurV1A.0761s0100, SapurV1A.2163s0010, SapurV1A.4118s0010, SapurV1A.0711s0070, SapurV1A.0367s0260,
SapurV1A.1151s0120, SapurV1A.0406s0110, SapurV1A.0660s0040, SapurV1A.0036s0580, SapurV1A.1167s0070, SapurV1A.0662s0190, SapurV1A.2658s0010, SapurV1A.0459s0120, SapurV1A.0276s0240, SapurV1A.0857s0010, SapurV1A.0451s0150, SapurV1A.0155s0040, SapurV1A.0281s0070, SapurV1A.0702s0030, SapurV1A.1962s0010, SapurV1A.0340s0220, SapurV1A.0024s0500, SapurV1A.1176s0180, SapurV1A.0869s0070, SapurV1A.1355s0060, SapurV1A.0007s0730, SapurV1A.0354s0270, SapurV1A.0275s0090, SapurV1A.0269s0270, SapurV1A.0449s0040,
SapurV1A.1636s0050, SapurV1A.1209s0110, SapurV1A.0010s0180, SapurV1A.0074s0090, SapurV1A.0035s0170, SapurV1A.0092s0140, SapurV1A.2516s0020, SapurV1A.0074s0150, SapurV1A.1199s0020, SapurV1A.0607s0220, SapurV1A.0305s0070, SapurV1A.1355s0090, SapurV1A.0838s0030, SapurV1A.0885s0050, SapurV1A.0157s0010, SapurV1A.0063s0460, SapurV1A.3505s0010, SapurV1A.0272s0130, SapurV1A.0054s0050, SapurV1A.1210s0090, SapurV1A.0227s0010, SapurV1A.1225s0100, SapurV1A.0105s0300, SapurV1A.0650s0080, SapurV1A.0035s0550,
SapurV1A.0596s0150, SapurV1A.0229s0080, SapurV1A.1026s0010, SapurV1A.0730s0150, SapurV1A.1579s0010, SapurV1A.0518s0060, SapurV1A.1469s0030, SapurV1A.0312s0060, SapurV1A.7810s0010, SapurV1A.0569s0100, SapurV1A.2313s0020, SapurV1A.0382s0290, SapurV1A.1196s0070, SapurV1A.1363s0040, SapurV1A.0004s0220, SapurV1A.0802s0080, SapurV1A.0576s0040, SapurV1A.0258s0300, SapurV1A.0021s0770, SapurV1A.0735s0030, SapurV1A.0022s0630, SapurV1A.0445s0160, SapurV1A.0044s0030, SapurV1A.2838s0020, SapurV1A.2754s0020,
SapurV1A.0892s0030, SapurV1A.0976s0130, SapurV1A.0981s0030, SapurV1A.0039s0280, SapurV1A.0106s0420, SapurV1A.0183s0160, SapurV1A.2662s0030, SapurV1A.2334s0020, SapurV1A.0557s0090, SapurV1A.0005s0230, SapurV1A.0817s0070, SapurV1A.0066s0540, SapurV1A.0112s0040, SapurV1A.0036s1190, SapurV1A.0846s0090, SapurV1A.0976s0140, SapurV1A.1304s0100, SapurV1A.0031s0470, SapurV1A.0701s0130, SapurV1A.0436s0140, SapurV1A.2934s0020, SapurV1A.0079s0470, SapurV1A.0001s0580, SapurV1A.6247s0010, SapurV1A.0675s0090,
SapurV1A.0102s0390, SapurV1A.0530s0100, SapurV1A.0850s0130, SapurV1A.0047s0410, SapurV1A.0650s0100, SapurV1A.0139s0460, SapurV1A.2746s0020, SapurV1A.1744s0030, SapurV1A.0485s0090, SapurV1A.0087s0160, SapurV1A.0279s0300, SapurV1A.0751s0140, SapurV1A.0561s0220, SapurV1A.1360s0120, SapurV1A.1790s0050, SapurV1A.2860s0030, SapurV1A.0128s0220, SapurV1A.1603s0070, SapurV1A.1947s0020, SapurV1A.3891s0010, SapurV1A.0510s0220, SapurV1A.0618s0180, SapurV1A.0670s0140, SapurV1A.0544s0260, SapurV1A.0646s0050,
SapurV1A.0540s0050, SapurV1A.1964s0030, SapurV1A.0033s0380, SapurV1A.1468s0010, SapurV1A.0406s0270, SapurV1A.0111s0340, SapurV1A.0077s0410, SapurV1A.0263s0190, SapurV1A.0064s0200, SapurV1A.1571s0080, SapurV1A.1917s0050, SapurV1A.1331s0040, SapurV1A.0059s0570, SapurV1A.0167s0260, SapurV1A.0004s1050, SapurV1A.0077s0100, SapurV1A.0171s0340, SapurV1A.0507s0060, SapurV1A.0324s0170, SapurV1A.2443s0020, SapurV1A.0011s0610, SapurV1A.0346s0020, SapurV1A.0592s0150, SapurV1A.1018s0080, SapurV1A.1030s0010,
SapurV1A.1236s0080, SapurV1A.0825s0080, SapurV1A.0190s0220, SapurV1A.0003s0700, SapurV1A.0240s0080, SapurV1A.1630s0010, SapurV1A.1218s0060, SapurV1A.0361s0230, SapurV1A.0024s0890, SapurV1A.2735s0020, SapurV1A.0268s0200, SapurV1A.0495s0090, SapurV1A.0476s0020, SapurV1A.1868s0020, SapurV1A.0509s0080, SapurV1A.0356s0180, SapurV1A.1482s0050, SapurV1A.0769s0090, SapurV1A.0261s0110, SapurV1A.0320s0140, SapurV1A.0284s0050, SapurV1A.0302s0160, SapurV1A.1224s0010, SapurV1A.0554s0030, SapurV1A.0316s0120,
SapurV1A.0075s0220, SapurV1A.0614s0140, SapurV1A.0855s0050, SapurV1A.0477s0070, SapurV1A.4391s0010, SapurV1A.0072s0620, SapurV1A.0305s0130, SapurV1A.0029s0670, SapurV1A.2555s0020, SapurV1A.0310s0040, SapurV1A.0173s0010, SapurV1A.0039s0370, SapurV1A.1138s0080, SapurV1A.1197s0090, SapurV1A.0174s0060, SapurV1A.0243s0460, SapurV1A.0372s0200, SapurV1A.0890s0150, SapurV1A.4260s0020, SapurV1A.1292s0030, SapurV1A.0976s0060, SapurV1A.7809s0010, SapurV1A.1588s0020, SapurV1A.0353s0030, SapurV1A.0557s0290,
SapurV1A.0071s0020, SapurV1A.0599s0010, SapurV1A.0483s0120, SapurV1A.0615s0070, SapurV1A.0958s0100, SapurV1A.0261s0220, SapurV1A.1461s0040, SapurV1A.0604s0180, SapurV1A.0577s0050, SapurV1A.0079s0010, SapurV1A.0013s0840, SapurV1A.0029s0060, SapurV1A.0059s0400, SapurV1A.0243s0150, SapurV1A.0016s0540, SapurV1A.0056s0260, SapurV1A.0057s0430, SapurV1A.0071s0340, SapurV1A.0667s0210, SapurV1A.0086s0020, SapurV1A.0778s0040, SapurV1A.0352s0140, SapurV1A.0329s0180, SapurV1A.0879s0010, SapurV1A.2066s0010,
SapurV1A.0523s0090, SapurV1A.5492s0010, SapurV1A.0113s0130, SapurV1A.0330s0140, SapurV1A.0124s0140, SapurV1A.0226s0020, SapurV1A.0861s0160, SapurV1A.1595s0050, SapurV1A.0376s0270, SapurV1A.0449s0290, SapurV1A.0503s0060, SapurV1A.2407s0010, SapurV1A.2502s0020, SapurV1A.0110s0100, SapurV1A.2722s0040, SapurV1A.1399s0020, SapurV1A.0621s0020, SapurV1A.0094s0270, SapurV1A.0058s0270, SapurV1A.1044s0050, SapurV1A.0007s0350, SapurV1A.0348s0220, SapurV1A.0278s0140, SapurV1A.2860s0020, SapurV1A.0481s0020,
SapurV1A.0008s0580, SapurV1A.0456s0020, SapurV1A.1251s0040, SapurV1A.0465s0080, SapurV1A.1422s0020, SapurV1A.1149s0090, SapurV1A.0001s0770, SapurV1A.5639s0010, SapurV1A.1964s0020, SapurV1A.0570s0020, SapurV1A.0279s0060, SapurV1A.0531s0220, SapurV1A.1531s0040, SapurV1A.0458s0030, SapurV1A.1555s0030, SapurV1A.1221s0110, SapurV1A.0051s0480, SapurV1A.0042s0780, SapurV1A.2443s0030, SapurV1A.0023s0830, SapurV1A.3088s0030, SapurV1A.0263s0110, SapurV1A.6501s0010, SapurV1A.0263s0100, SapurV1A.1496s0020,
SapurV1A.0452s0080, SapurV1A.0493s0290, SapurV1A.1879s0010, SapurV1A.0010s0860, SapurV1A.0252s0140, SapurV1A.1061s0010, SapurV1A.0163s0390, SapurV1A.0619s0160, SapurV1A.0471s0040, SapurV1A.3400s0020, SapurV1A.0072s0240, SapurV1A.0004s0490, SapurV1A.1486s0080, SapurV1A.0116s0060, SapurV1A.0140s0240, SapurV1A.0267s0180, SapurV1A.0681s0050, SapurV1A.3530s0010, SapurV1A.0216s0060, SapurV1A.0595s0160
